Clusters of the STRING functional association network
Organism: Fusobacterium nucleatum subsp. nucleatum ATCC 25586

Carbohydrate import across plasma membrane: FN0627, FN0629, FN0630, FN0631, FN0632
Mixed, incl. Carbohydrate transport, and Glutathione metabolism: FN0550, FN0551, FN0876, FN0935, FN0936, FN0937, FN0938, FN0939, FN0940, FN0941, FN0942, FN0943, FN1165, mglA, FN1167, FN1590, FN1895, FN1896, FN1897, FN1898, FN1899, FN1900, FN2007
Mixed, incl. Glutathione metabolism, and Capsule organization: FN0876, FN0935, FN0936, FN0937, FN0938, FN0939, FN0940, FN0941, FN0942, FN0943, FN2007
Mixed, incl. Capsule organization, and TRAP C4-dicarboxylate transport system permease DctM subunit: FN0935, FN0936, FN0937, FN0938, FN0939, FN0940
ABC transporter, permease, and Periplasmic binding protein-like I: FN1165, mglA, FN1167, FN1590, FN1895, FN1896, FN1897, FN1898, FN1899, FN1900
Protein of unknown function DUF3798, and ABC transporter, permease: FN1590, FN1896, FN1897, FN1898, FN1899
Mixed, incl. DsrEFH-like, and Monooxygenase activity: FN0661, FN0663, FN0664, FN0665, FN0666
Mixed, incl. Glycine, serine and threonine metabolism, and Domain of unknown function DUF3601: trpB, FN0356, FN0552, dsdA, FN0554, FN0555, FN1046, FN1047, FN1048, FN1050, FN1051, FN1052, FN1053, FN1054, FN1106, FN1162, FN1411, FN1942, FN1943, FN1944
Mixed, incl. Serine family amino acid catabolic process, and Lactoylglutathione lyase activity: trpB, FN0356, FN0552, dsdA, FN0554, FN0555, FN1050, FN1106, FN1162, FN1411, FN1942, FN1943, FN1944
L-serine ammonia-lyase activity, and Lactoylglutathione lyase activity: trpB, FN0356, FN1050, FN1106, FN1162, FN1411
Mixed, incl. Domain of unknown function DUF3601, and Ribosomal protein L7/L12, C-terminal/adaptor protein ClpS-like: FN1046, FN1047, FN1048, FN1051, FN1052, FN1053, FN1054
Mixed, incl. Lysine degradation, and Coenzyme A transferase: FN0104, FN0105, FN0106, FN0108, FN0202, FN0203, FN0205, FN0206, FN0207, FN0208, FN0209, FN0210, FN0211, FN0272, FN0273, FN0388, FN0389, FN1006, FN1007, FN1278, FN1279, FN1280, FN1281, FN1427, FN1575, mrnCL, cysS, FN1582, FN1583, FN1584, FN1585, FN1586, FN1587, FN1588, FN1589, FN1762, FN1763, FN1801, FN1802, FN1803, FN1806, FN1856, FN1857, FN1858, FN1859, FN1860, FN1861, FN1862, FN1863, FN1864, FN1865, kamA, kdd, kce, kal
Mostly uncharacterized, incl. GNAT domain, and Glutaconate CoA-transferase activity: FN0104, FN0105, FN0106, FN0108, FN0202, FN0203, FN0205, FN0206, FN0207, FN0208, FN0209, FN0210, FN0211, FN0388, FN0389, FN1006, FN1007, FN1278, FN1279, FN1280, FN1281, FN1427, FN1575, mrnCL, cysS, FN1582, FN1583, FN1584, FN1585, FN1586, FN1587, FN1588, FN1589, FN1762, FN1763, FN1801, FN1802, FN1803, FN1806
Mostly uncharacterized, incl. Glutaconate CoA-transferase activity, and L-glutamate import: FN0202, FN0203, FN0205, FN0206, FN0207, FN0208, FN0209, FN0210, FN0211, FN0388, FN0389, FN1278, FN1279, FN1280, FN1281, FN1762, FN1763, FN1801, FN1802, FN1803, FN1806
Mixed, incl. Glutaconate CoA-transferase activity, and FldB/FldC dehydratase alpha/beta subunit: FN0202, FN0203, FN0205, FN0206, FN0207, FN0208, FN0209, FN0210, FN0211, FN1762, FN1763
Glutaconate CoA-transferase activity, and FldB/FldC dehydratase alpha/beta subunit: FN0202, FN0203, FN0206, FN0207, FN0208, FN0209
Mixed, incl. Adaptive Immune System, and Methyltransferase TcmP-like: FN0388, FN0389, FN1278, FN1279, FN1280, FN1281
Mixed, incl. GNAT domain, and Peptidase S24-like: FN0104, FN0105, FN0106, FN0108, FN1006, FN1007, FN1427, FN1575, mrnCL, cysS, FN1582, FN1583, FN1584, FN1585, FN1586, FN1587, FN1588, FN1589
Mostly uncharacterized, incl. Peptidase S24-like, and Ribonuclease III domain: FN1575, mrnCL, cysS, FN1582, FN1583, FN1584, FN1585, FN1586, FN1587, FN1588, FN1589
Mixed, incl. Enolase-like, N-terminal, and Antibiotic metabolic process: FN1582, FN1583, FN1584, FN1585, FN1586
Mixed, incl. Pyridoxamine 5-phosphate oxidase, and GyrI-like small molecule binding domain: FN0104, FN0105, FN0106, FN0108, FN1427
Lysine degradation, and Butyrate-acetoacetate CoA-transferase activity: FN0272, FN0273, FN1856, FN1857, FN1858, FN1859, FN1860, FN1861, FN1862, FN1863, FN1864, FN1865, kamA, kdd, kce, kal
Lysine catabolic process, and Regulation of DNA recombination: FN1859, FN1860, FN1861, FN1862, FN1863, FN1864, FN1865, kamA, kdd, kce, kal
Lysine catabolic process: FN1862, FN1863, kdd, kce, kal
phenylalanyl-tRNA aminoacylation, and DNA topoisomerase, type IIA-like domain superfamily: pheT, pheS, FN2124, gyrA, gyrB
Butyrate-acetoacetate CoA-transferase activity: FN0272, FN0273, FN1856, FN1857, FN1858
Mixed, incl. Cobalamin metabolic process, and Threonine/Serine exporter, ThrE: FN0778, FN0779, FN0780, FN0781, FN0782, FN0905, FN0907, FN0908, FN0909, cobT, FN0911, cobS, FN0913, FN0914, FN0916, FN0948, FN0949, FN0950, FN0951, FN0952, FN0953, FN0954, FN0955, FN0956, FN0957, FN0958, FN0959, FN0960, FN0961, FN0963, FN0964, FN0966, cbiD, FN0968, FN0969, FN0970, FN0971, cbiA, FN0973, FN0974, cobD, FN0976, cobQ, FN0978, FN0979, FN0980, FN1263, FN1303, FN1790, rny, cobQ-2
Mixed, incl. Cobalamin metabolic process, and RuvA domain 2-like: FN0905, FN0907, FN0908, FN0909, cobT, FN0911, cobS, FN0913, FN0914, FN0916, FN0948, FN0949, FN0950, FN0951, FN0952, FN0953, FN0954, FN0955, FN0956, FN0957, FN0958, FN0959, FN0960, FN0961, FN0963, FN0964, FN0966, cbiD, FN0968, FN0969, FN0970, FN0971, cbiA, FN0973, FN0974, cobD, FN0976, cobQ, FN0978, FN0979, FN0980, FN1263, FN1303, FN1790, rny, cobQ-2
Mixed, incl. Cobalamin metabolic process, and AAA domain: FN0948, FN0949, FN0950, FN0951, FN0952, FN0953, FN0954, FN0955, FN0956, FN0957, FN0958, FN0959, FN0960, FN0961, FN0963, FN0964, FN0966, cbiD, FN0968, FN0969, FN0970, FN0971, cbiA, FN0973, FN0974, cobD, FN0976, cobQ, FN0978, FN0979, FN0980, FN1263, FN1303, FN1790, cobQ-2
Cobalamin metabolic process, and Fido domain: FN0950, FN0951, FN0952, FN0957, FN0959, FN0963, FN0964, FN0966, cbiD, FN0968, FN0969, FN0970, FN0971, cbiA, FN0973, FN0974, cobD, FN0976, cobQ, FN1263, FN1303, FN1790, cobQ-2
Cobalamin metabolic process: FN0950, FN0951, FN0952, FN0957, FN0959, FN0964, FN0966, cbiD, FN0970, cbiA, FN0973, cobD, cobQ, FN1263, FN1303, FN1790, cobQ-2
Cobalamin metabolic process: FN0950, FN0951, FN0952, FN0957, FN0959, FN0964, FN0966, cbiD, FN0970, cbiA, FN1263
Tetrapyrrole methylase, and Oxidoreductase activity, acting on the CH-CH group of donors, NAD or NADP as acceptor: FN0950, FN0951, FN0952, FN0957, FN0959, FN1263
Protein alkylation, and AAA domain: FN0964, FN0966, cbiD, FN0970, cbiA
Cobalamin transport, and cob(I)yrinic acid a,c-diamide adenosyltransferase activity: FN0973, cobD, cobQ, FN1303, FN1790, cobQ-2
Mixed, incl. Fido domain, and Glyoxalase-like domain: FN0968, FN0969, FN0971, FN0974, FN0976
Mixed, incl. Signal: FN0955, FN0956, FN0958, FN0960, FN0961
Mixed, incl. Cobalamin biosynthesis, and mRNA catabolic process: FN0907, FN0908, FN0909, cobT, FN0911, cobS, FN0913, FN0914, FN0916, rny
Cobalamin biosynthesis, and Phosphoglycerate/bisphosphoglycerate mutase, active site: FN0909, cobT, FN0911, cobS, FN0913
Threonine/Serine exporter, ThrE, and Methyltransferase small domain: FN0778, FN0779, FN0780, FN0781, FN0782
